EMBL GEMs Algibacter aquaticus SK 16: Transport, extracellular
Organism: Algibacter aquaticus SK 16
30 reactions and 16 genes.
The model file names no subsystems; reactions are grouped by the subsystem or pathway that their identifiers have in BiGG, VMH, KEGG or MetaCyc, so a group may be only a fragment of its pathway.

1. Acetaldehyde reversible transport (ACALDt)
   Acetaldehyde [extracellular space] ⇌ Acetaldehyde [cytosol]
   Genes: none (spontaneous)

2. L alanine reversible transport via proton symport (ALAt2r)
   L-Alanine [extracellular space] + H+ [extracellular space] ⇌ L-Alanine [cytosol] + H+ [cytosol]
   Genes: WP_069831180.1

3. Alanine-Sodium symporter (ALAt4)
   L-Alanine [extracellular space] + Sodium [extracellular space] → L-Alanine [cytosol] + Sodium [cytosol]
   Genes: WP_069831180.1 or WP_069831648.1

4. Butyrate transport via proton symport, reversible (BUTt2r)
   Butyrate (n-C4:0) [extracellular space] + H+ [extracellular space] ⇌ Butyrate (n-C4:0) [cytosol] + H+ [cytosol]

5. Choline transport via proton symport (CHLt2)
   Choline [extracellular space] + H+ [extracellular space] ⇌ Choline [cytosol] + H+ [cytosol]

6. CO2 transporter via diffusion (CO2t)
   CO2 [extracellular space] ⇌ CO2 [cytosol]
   Genes: none (spontaneous)

7. Deoxyadenosine transport in via proton symport (DADNt2)
   Deoxyadenosine [extracellular space] + H+ [extracellular space] → Deoxyadenosine [cytosol] + H+ [cytosol]
   Genes: WP_093455717.1

8. Deoxycytidine transport in via proton symport (DCYTt2)
   Deoxycytidine [extracellular space] + H+ [extracellular space] → Deoxycytidine [cytosol] + H+ [cytosol]
   Genes: WP_093455717.1

9. Deoxyuridine transport in via proton symport (DURIt2)
   Deoxyuridine [extracellular space] + H+ [extracellular space] → Deoxyuridine [cytosol] + H+ [cytosol]
   Genes: WP_093455717.1

10. Ethanolamine transport via diffusion  extracellular (ETHAt)
   Ethanolamine [extracellular space] ⇌ Ethanolamine [cytosol]

11. L-fucose transport via proton symport (FUCt)
   L-Fucose [extracellular space] + H+ [extracellular space] ⇌ L-Fucose [cytosol] + H+ [cytosol]
   Genes: WP_069831361.1

12. Glycine reversible transport via proton symport (GLYt2r)
   Glycine [extracellular space] + H+ [extracellular space] ⇌ Glycine [cytosol] + H+ [cytosol]
   Genes: WP_069831180.1

13. Glutathione transport (GTHRDt2)
   Reduced glutathione [extracellular space] → Reduced glutathione [cytosol]

14. H2O transport via diffusion (H2Ot)
   H2O [extracellular space] ⇌ H2O [cytosol]
   Genes: WP_069831225.1 (can also be spontaneous)

15. H2St
   Hydrogen sulfide [extracellular space] ⇌ Hydrogen sulfide [cytosol]
   Genes: none (spontaneous)

16. L-idonate transport via proton symport, reversible (IDONt2r), EC 3.6.3
   H+ [extracellular space] + L-Idonate [extracellular space] ⇌ H+ [cytosol] + L-Idonate [cytosol]

17. Potassium reversible transport  via proton symport (Kt2r)
   H+ [extracellular space] + Potassium [extracellular space] → H+ [cytosol] + Potassium [cytosol]
   Genes: WP_069828906.1 or WP_069829204.1 or WP_069830915.1

18. Lactose transport via proton symport (LCTSt)
   H+ [extracellular space] + Lactose [extracellular space] ⇌ H+ [cytosol] + Lactose [cytosol]

19. Sodium proton antiporter  HNA is 11 (NAt3_1)
   Sodium [cytosol] + H+ [extracellular space] → H+ [cytosol] + Sodium [extracellular space]
   Genes: WP_069829810.1

20. Ammonia reversible transport (NH4t)
   Ammonium [extracellular space] ⇌ Ammonium [cytosol]
   Genes: WP_069828894.1 (can also be spontaneous)

21. NMN permease (NMNP)
   NMN [extracellular space] → NMN [cytosol]
   Genes: WP_069828741.1

22. NO transport (diffusion) (NOt)
   Nitric oxide [extracellular space] ⇌ Nitric oxide [cytosol]

23. O2 transport  diffusion (O2t)
   O2 [extracellular space] ⇌ O2 [cytosol]
   Genes: none (spontaneous)

24. Phosphate reversible transport via symport (PIt2r)
   H+ [extracellular space] + Phosphate [extracellular space] ⇌ H+ [cytosol] + Phosphate [cytosol]
   Genes: WP_069828914.1 or WP_069829328.1

25. Na+/Proline-L symporter (PROt4)
   Sodium [extracellular space] + L-Proline [extracellular space] → Sodium [cytosol] + L-Proline [cytosol]
   Genes: WP_069828829.1

26. Putrescine transport in via proton symport, reversible (PTRCt2)
   H+ [extracellular space] + Putrescine [extracellular space] → H+ [cytosol] + Putrescine [cytosol]

27. Pyridoxine transport via diffusion (PYDXNtr)
   Pyridoxine [extracellular space] ⇌ Pyridoxine [cytosol]

28. SO4t4 2 (SO4t4_2)
   2 Sodium [extracellular space] + Sulfate [extracellular space] → 2 Sodium [cytosol] + Sulfate [cytosol]
   Genes: WP_069828696.1

29. Spermidine transport out via proton antiport (SPMDt3)
   Spermidine [cytosol] + H+ [extracellular space] → H+ [cytosol] + Spermidine [extracellular space]
   Genes: WP_069830666.1

30. Uridine transport in via proton symport (URIt2)
   H+ [extracellular space] + Uridine [extracellular space] → H+ [cytosol] + Uridine [cytosol]
   Genes: WP_093455717.1

Genes: WP_069831180.1, WP_069831648.1, WP_093455717.1, WP_069831361.1, WP_069831225.1, WP_069828906.1, WP_069829204.1, WP_069830915.1, WP_069829810.1, WP_069828894.1, WP_069828741.1, WP_069828914.1, WP_069829328.1, WP_069828829.1, WP_069828696.1, WP_069830666.1